Pathway: Tryptophan metabolism - Brevundimonas vancanneytii
KEGG pathway bvy00380
Organism: Brevundimonas vancanneytii (Prokaryotes > Bacteria > Alphaproteobacteria > Brevundimonas)
Genes are placed on KEGG's reference pathway by orthology. The organism may not use every step.
Class: Metabolism > Amino acid metabolism

Reactions:
  L-Tryptophan => L-Formylkynurenine. L-Tryptophan + Oxygen <=> L-Formylkynurenine (R00678, EC 1.13.11.11). Catalysed by tryptophan 2,3-dioxygenase: kynA (NCTC9239_00284).
  3-Hydroxyanthranilate => Cinnavalininate. 2 3-Hydroxyanthranilate + 4 Oxygen <=> Cinnavalininate + 2 Superoxide + 2 Hydrogen peroxide + 2 H+ (R02670, EC 1.11.1.6). Catalysed by catalase: katA (NCTC9239_03014).
  Indole-3-acetaldehyde => Indole-3-acetate. Indole-3-acetaldehyde + NAD+ + H2O <=> Indole-3-acetate + NADH + H+ (R02678, EC 1.2.1.3). Catalysed by aldehyde dehydrogenase (NAD+): betB (NCTC9239_00955).
  2-Oxoadipate => Glutaryl-CoA. 2-Oxoadipate + CoA + NAD+ <=> Glutaryl-CoA + CO2 + NADH + H+ (R01933, EC 1.2.1.-). Catalysed by dihydrolipoyl dehydrogenase: lpd3_1 (NCTC9239_00145), lpdV (NCTC9239_00229), lpd3_2 (NCTC9239_01601); 2-oxoglutarate dehydrogenase E2 component (dihydrolipoamide succinyltransferase): sucB_2 (NCTC9239_03421).
  Glutaryl-CoA => Crotonoyl-CoA. Glutaryl-CoA + Electron-transferring flavoprotein <=> Crotonoyl-CoA + Reduced electron-transferring flavoprotein + CO2 (R02488, EC 1.3.8.6). Catalysed by glutaryl-CoA dehydrogenase: NCTC9239_03425.
  Crotonoyl-CoA => (S)-3-Hydroxybutanoyl-CoA. (S)-3-Hydroxybutanoyl-CoA <=> Crotonoyl-CoA + H2O (R03026, EC 4.2.1.17). Catalysed by 3-hydroxyacyl-CoA dehydrogenase / enoyl-CoA hydratase / 3-hydroxybutyryl-CoA epimerase: fadJ (NCTC9239_00071).
  (S)-3-Hydroxybutanoyl-CoA => Acetoacetyl-CoA. (S)-3-Hydroxybutanoyl-CoA + NAD+ <=> Acetoacetyl-CoA + NADH + H+ (R01975, EC 1.1.1.35). Catalysed by 3-hydroxyacyl-CoA dehydrogenase / enoyl-CoA hydratase / 3-hydroxybutyryl-CoA epimerase: fadJ.
  Acetoacetyl-CoA => Acetyl-CoA. 2 Acetyl-CoA <=> CoA + Acetoacetyl-CoA (R00238, EC 2.3.1.9). Catalysed by acetyl-CoA C-acetyltransferase: fadA_1 (NCTC9239_00072), phbA_1 (NCTC9239_00894), thlA_1 (NCTC9239_00895), fadA_2 (NCTC9239_02207), NCTC9239_02321, phbA_2 (NCTC9239_02322), phbA_3 (NCTC9239_02827), phbA_4 (NCTC9239_02829).
  5-Hydroxyindoleacetaldehyde => 5-Hydroxyindoleacetate. 5-Hydroxyindoleacetaldehyde + NAD+ + H2O <=> 5-Hydroxyindoleacetate + H+ + NADH (R04903, EC 1.2.1.3). Catalysed by aldehyde dehydrogenase (NAD+): betB.
